Hydrogen sulfide biosynthesis in Halomonas eurihalina

Class: Sulfur metabolism. Proteins placed by automatic annotation (unreviewed entries).

Sub-pathway: sulfite from sulfate
Step 1 of 3: sulfate adenylyltransferase (EC 2.7.7.4). Genes: cysN (FZZ93_16840, A0A5D9CLA2), cysD (FZZ93_16835, A0A5D9CP71), cysD (FZZ93_04105, A0A5D9DDD0)
  sulfate + ATP + H(+) = adenosine 5'-phosphosulfate + diphosphate [RHEA:18133]
Step 1 of 3: sulfate adenylyltransferase (EC 2.7.7.4); adenylyl-sulfate kinase (EC 2.7.1.25). Genes: cysN (FZZ93_04115, A0A5D9DA82)
  sulfate + ATP + H(+) = adenosine 5'-phosphosulfate + diphosphate [RHEA:18133]
  adenosine 5'-phosphosulfate + ATP = 3'-phosphoadenylyl sulfate + ADP + H(+) [RHEA:24152]
